EIF5A hypusination in Coprinopsis marcescibilis

Class: Protein modification. Proteins placed by automatic annotation (unreviewed entries).

Member: deoxyhypusine monooxygenase (EC 1.14.99.29). Genes: LIA1 (FA15DRAFT_640477, A0A5C3KWH2)
  [eIF5A protein]-deoxyhypusine + AH2 + O2 = [eIF5A protein]-hypusine + A + H2O [RHEA:14101]
